cyanide detoxification I

Organism: Daucus carota subsp. Sativus
Source: CarrotCyc enzyme list, placed on PMN pathways by enzyme name (computationally predicted pathway/genome database)

Identifier: ASPSYNII-PWY
Synonyms: asparagine biosynthesis II; β-cyanoalanine biosynthesis; cyanide detoxification
Pathway class: Degradation/Utilization/Assimilation - Other; L-asparagine Biosynthesis; Cyanide Detoxification
Linked pathways: hydrogen cyanide -> cyanide degradation
Evidence in the reference record: computational, curator inference
References: PMID 16786295, 11060302, 10889265

Summary (from the reference record of this pathway):
Since the early 1960s, studies have shown that C-14 labelled hydrocyanic acid can be incorporated to asparagine in the seedlings of an array of plants, including sorghum, barley, pea, flax, and soybean [PMID 4798760]. Enzymes that catalyze the two sequential reactions, β-cyanoalanine synthase and β-cyanoalanine hydrolase have been isolated and their enzyme activities have been confirmed in Arabidopsis and other higher plants[PMID 4627358, 11060302, 1055433, 10845460, 10889265]. However the significance of this pathway in asparagine biosynthesis is still not clear. It is argued that it may only serve a role in cyanide detoxification[PMID 4627358, 11060302]. Cyanide is toxic to all living cells. It is a by-product of ethylene biosynthesis in plants (see ethylene biosynthesis I (plants)) and is detoxified to β-cyanoalanine, a non-protein amino acid. β-cyanoalanine is wide-spread in higher plants and is neurotoxic to many animals. It can serve as a plant defense molecule against predators. In many plants, β-cyanoalanine can be further metabolized to asparagine and aspartate[PMID 11060302]. In addition to be a byproduct of ethylene biosynthesis, cyanide is also released from cyanogenic plants, as a defense mechanism (see linamarin degradation).

Steps:
1. L-cysteine + hydrogen cyanide => hydrogen sulfide + 3-cyano-L-alanine + H+ (EC 4.4.1.9; L-3-CYANOALANINE-SYNTHASE-RXN)
   enzyme: beta-cyanoalanine synthase, encoded by DCAR_005355
2. H+ + 2 H2O + 3-cyano-L-alanine => ammonium + L-aspartate (EC 3.5.5.4; 3.5.5.4-RXN)
   no enzyme is linked to this step in the database
3. H+ + H2O + 3-cyano-L-alanine <=> L-asparagine (EC 4.2.1.65; 3-CYANOALANINE-HYDRATASE-RXN)
   no enzyme is linked to this step in the database
   follows step 1

Genes (1): DCAR_005355
